One subsystem of Path2Models BMID000000140790, a genome-scale metabolic model of Brucella suis biovar 1 (strain 1330): 1 reaction and 1 gene.
The model assigns no subsystems; reactions are grouped by the KEGG pathway of their KEGG reaction, so a group may be only a fragment of its pathway. Arrows are two-way because the pipeline did not curate directions.

1. Penicillin amidohydrolase, EC 3.5.1.11
   H2O + penicillin ⇌ 6-aminopenicillanic acid zwitterion + fatty acid anion  (intracellular)
   Genes: BR_RS15145

Subsystem: Penicillin and cephalosporin biosynthesis